Pathway: Degradation of flavonoids - Thermobifida fusca
KEGG pathway tfu00946
Organism: Thermobifida fusca (Prokaryotes > Bacteria > Actinomycetota > Thermobifida)
The steps and any description are KEGG's general ones. This genome's genes are matched to them by orthology.
Class: Metabolism > Biosynthesis of other secondary metabolites

## Reactions
* Daidzin => Daidzein. Daidzin + H2O <=> Daidzein + beta-D-Glucose (R13051, EC 3.2.1.21). Catalysed by beta-glucosidase: Tfu_1607; beta-glucosidase: Tfu_0937, Tfu_1629.
* Genistin => Genistein. Genistin + H2O <=> Genistein + beta-D-Glucose (R13052, EC 3.2.1.21). Catalysed by beta-glucosidase: Tfu_1607; beta-glucosidase: Tfu_0937, Tfu_1629.
* Isoquercitrin => Quercetin. Isoquercitrin + H2O <=> Quercetin + beta-D-Glucose (R13065, EC 3.2.1.21). Catalysed by beta-glucosidase: Tfu_1607; beta-glucosidase: Tfu_0937, Tfu_1629.
* Naringenin 7-O-beta-D-glucoside => Naringenin. Naringenin 7-O-beta-D-glucoside + H2O <=> Naringenin + beta-D-Glucose (R13081, EC 3.2.1.21). Catalysed by beta-glucosidase: Tfu_1607; beta-glucosidase: Tfu_0937, Tfu_1629.
